A KEGG organism pathway
Organism: Haloarcula hispanica N601 (Prokaryotes > Archaea > Methanobacteriota > Haloarcula)
Genes are placed on KEGG's reference pathway by orthology. The organism may not use every step.

Reactions:
L-Selenocysteine => L-Alanine + Hydrogen selenide. L-Selenocysteine + Reduced acceptor <=> Hydrogen selenide + L-Alanine + Acceptor (R03599, EC 4.4.1.16). Catalysed by cysteine desulfurase / selenocysteine lyase: HISP_01865, HISP_13815.
Hydrogen selenide => Selenophosphoric acid. ATP + Hydrogen selenide + H2O <=> AMP + Selenophosphoric acid + Orthophosphate (R03595, EC 2.7.9.3). Catalysed by selenide, water dikinase: HISP_19755.
Se-Methyl-L-selenocysteine => Methaneselenol. Se-Methyl-L-selenocysteine + H2O <=> Pyruvate + Ammonia + Methaneselenol (R09366, EC 4.4.1.1). Catalysed by cystathionine gamma-lyase: HISP_14475.
Selenohomocysteine => L-Selenomethionine. Selenohomocysteine + 5-Methyltetrahydropteroyltri-L-glutamate <=> L-Selenomethionine + Tetrahydropteroyltri-L-glutamate (R09365, EC 2.1.1.14). Catalysed by 5-methyltetrahydropteroyltriglutamate--homocysteine methyltransferase: HISP_05135, HISP_05140.
L-Selenomethionine => Methaneselenol. L-Selenomethionine + H2O <=> Methaneselenol + Ammonia + 2-Oxobutanoate (R04770, EC 4.4.1.1). Catalysed by cystathionine gamma-lyase: HISP_14475.
L-Selenomethionine => Selenomethionyl-tRNA(Met). ATP + L-Selenomethionine + tRNA(Met) <=> AMP + Diphosphate + Selenomethionyl-tRNA(Met) (R04773, EC 6.1.1.10). Catalysed by methionyl-tRNA synthetase: HISP_11850.
Selenite => Hydrogen selenide. Hydrogen selenide + 3 NADP+ + 3 H2O <=> Selenite + 3 NADPH + 5 H+ (R03596, EC 1.8.1.9). Catalysed by thioredoxin reductase (NADPH): HISP_18670, HISP_10405, HISP_16700.
Methylselenic acid => Methaneselenol. 2 NADPH + 2 H+ + Methylselenic acid <=> 2 NADP+ + 2 H2O + Methaneselenol (R09372, EC 1.8.1.9). Catalysed by thioredoxin reductase (NADPH): HISP_18670, HISP_10405, HISP_16700.

The pathway described above: Selenocompound metabolism - Haloarcula hispanica N601
KEGG pathway hhn00450
Class: Metabolism > Metabolism of other amino acids
